MapMan bin: Vesicle trafficking > endocytic trafficking > ubiquitylated cargo adaptation
Species: Lupinus albus
Database: MapMan bin assignment (PLAZA 5.0)
Identifier: 22.4.3
Parent bin: Vesicle trafficking > endocytic trafficking
Child terms with annotated genes: Vesicle trafficking > endocytic trafficking > ubiquitylated cargo adaptation > ubiquitin adaptor protein (TOL) (15); Vesicle trafficking > endocytic trafficking > ubiquitylated cargo adaptation > cargo deubiquitination (8)

Vesicle trafficking > endocytic trafficking > ubiquitylated cargo adaptation > ubiquitin adaptor protein (TOL) (15):
- Lalb_Chr01g0023581
- Lalb_Chr03g0043671
- Lalb_Chr05g0211231
- Lalb_Chr07g0184041
- Lalb_Chr08g0237771
- Lalb_Chr08g0240941
- Lalb_Chr08g0243211
- Lalb_Chr09g0320161
- Lalb_Chr11g0064421
- Lalb_Chr11g0066281
- Lalb_Chr12g0202811
- Lalb_Chr16g0376571
- Lalb_Chr23g0269521
- Lalb_Chr23g0271231
- Lalb_Chr25g0289951

Vesicle trafficking > endocytic trafficking > ubiquitylated cargo adaptation > cargo deubiquitination (8):
Lalb_Chr07g0182161 Lalb_Chr12g0200971 Lalb_Chr05g0222421 Lalb_Chr07g0182151 Lalb_Chr17g0338751 Lalb_Chr02g0145581 Lalb_Chr21g0308571 Lalb_Chr05g0216871
